MapMan bin: Protein homeostasis > ubiquitin-proteasome system > N-degron pathways > Pro/N-degron pathway > GID ubiquitination complex > component GID5
Species: Arabidopsis thaliana
Database: MapMan bin assignment (PLAZA 5.0)
Identifier: 19.2.1.3.1.5
Parent bin: Protein homeostasis > ubiquitin-proteasome system > N-degron pathways > Pro/N-degron pathway > GID ubiquitination complex

Genes assigned to this bin (1):
- AT1G51350 (ARM repeat superfamily protein)
